# Cellular respiration > pyruvate oxidation > mitochondrial pyruvate dehydrogenase complex > regulation

Organism: Cucumis sativus L.
Source: MapMan bin assignment (PLAZA 5.0)

Cellular respiration > pyruvate oxidation > mitochondrial pyruvate dehydrogenase complex > regulation > pyruvate dehydrogenase kinase (2):
- CsaV3_4G025780
- CsaV3_3G015500

Identifier: 2.2.1.4
Parent bin: Cellular respiration > pyruvate oxidation > mitochondrial pyruvate dehydrogenase complex
Child terms with annotated genes: Cellular respiration > pyruvate oxidation > mitochondrial pyruvate dehydrogenase complex > regulation > pyruvate dehydrogenase kinase (2)
